A KEGG organism pathway
Organism: Leucobacter tenebrionis (Prokaryotes > Bacteria > Actinomycetota > Leucobacter)
Genes are placed on KEGG's reference pathway by orthology. The organism may not use every step.

## Reactions
  Propanoyl-CoA <=> Propenoyl-CoA. Propanoyl-CoA + Oxygen <=> Propenoyl-CoA + Hydrogen peroxide (R12356, EC 1.3.3.6). Catalysed by acyl-CoA oxidase: KVY00_12475.
  Propenoyl-CoA <=> 3-Hydroxypropionyl-CoA. 3-Hydroxypropionyl-CoA <=> Propenoyl-CoA + H2O (R03045, EC 4.2.1.17). Catalysed by enoyl-CoA hydratase: KVY00_03525.
  3-Oxopropanoate => Acetyl-CoA. 3-Oxopropanoate + CoA + NAD+ <=> Acetyl-CoA + CO2 + NADH + H+ (R00705, EC 1.2.1.18, 1.2.1.27). Catalysed by malonate-semialdehyde dehydrogenase (acetylating) / methylmalonate-semialdehyde dehydrogenase: KVY00_09100, KVY00_10840.
  3-Oxopropanoate => Acetyl-CoA. 3-Oxopropanoate + CoA + NADP+ <=> Acetyl-CoA + CO2 + NADPH + H+ (R00706, EC 1.2.1.18). Catalysed by malonate-semialdehyde dehydrogenase (acetylating) / methylmalonate-semialdehyde dehydrogenase: KVY00_09100, KVY00_10840.
  beta-Alanine <=> 3-Oxopropanoate. beta-Alanine + 2-Oxoglutarate <=> 3-Oxopropanoate + L-Glutamate (R00908, EC 2.6.1.19, 2.6.1.55). Catalysed by 4-aminobutyrate aminotransferase / (S)-3-amino-2-methylpropionate transaminase / 5-aminovalerate transaminase: gabT (KVY00_02300), KVY00_13715; taurine---2-oxoglutarate transaminase: KVY00_10845.
  beta-Alanine => Pantothenate. ATP + (R)-Pantoate + beta-Alanine <=> AMP + Diphosphate + Pantothenate (R02473, EC 6.3.2.1). Catalysed by pantoate--beta-alanine ligase: panC (KVY00_07090).
  3-Ureidopropionate <=> beta-Alanine. 3-Ureidopropionate + H2O <=> beta-Alanine + CO2 + Ammonia (R00905, EC 3.5.1.6). Catalysed by beta-ureidopropionase / N-carbamoyl-L-amino-acid hydrolase: KVY00_08340.
  3-Aminopropanal => beta-Alanine. 3-Aminopropanal + NAD+ + H2O <=> beta-Alanine + NADH + H+ (R00904, EC 1.2.1.3). Catalysed by aldehyde dehydrogenase (NAD+): KVY00_11315.
  4-Aminobutyraldehyde => 4-Aminobutanoate. 4-Aminobutyraldehyde + NAD+ + H2O <=> 4-Aminobutanoate + NADH + H+ (R02549, EC 1.2.1.3). Catalysed by aldehyde dehydrogenase (NAD+): KVY00_11315.
  1,3-Diaminopropane => 3-Aminopropanal. 1,3-Diaminopropane + Oxygen + H2O <=> 3-Aminopropanal + Ammonia + Hydrogen peroxide (R03139, EC 1.4.3.21). Catalysed by primary-amine oxidase: KVY00_14170.

The pathway described above: beta-Alanine metabolism - Leucobacter tenebrionis
KEGG pathway ltn00410
Class: Metabolism > Metabolism of other amino acids
